EMBL GEMs Pelagirhabdus alkalitolerans S5: Glycine and Serine Metabolism
Organism: Pelagirhabdus alkalitolerans S5
9 reactions and 12 genes.
The model file names no subsystems; reactions are grouped by the subsystem or pathway that their identifiers have in BiGG, VMH, KEGG or MetaCyc, so a group may be only a fragment of its pathway.

1. Alanine glyoxylate aminotransferase  irreversible, EC 2.6.1.44
   L-Alanine + Glyoxylate <=> Glycine + Pyruvate  (cytosol)
   Genes: WP_090796312.1

2. Glycine hydroxymethyltransferase, reversible, EC 2.1.2.1
   L-Serine + 5,6,7,8-Tetrahydrofolate <=> Glycine + H2O + 5,10-Methylenetetrahydrofolate  (cytosol)
   Genes: WP_090791700.1

3. D-serine dehydrogenase
   NADP+ + D-Serine <=> 2-Aminomalonate semialdehyde + H+ + NADPH  (cytosol)
   Genes: WP_090793220.1

4. L-serine dehydrogenase, EC 1.1.1.276
   NADP+ + L-Serine <=> 2-Aminomalonate semialdehyde + H+ + NADPH  (cytosol)
   Genes: WP_090793220.1 or WP_090793722.1

5. Glycerate kinase, EC 2.7.1.31
   ATP + (R)-Glycerate => D-Glycerate 2-phosphate + ADP + H+  (cytosol)
   Genes: WP_090795899.1

6. Phosphoglycerate dehydrogenase, EC 1.1.1.95
   3-Phospho-D-glycerate + NAD+ => 3-Phosphohydroxypyruvate + H+ + NADH  (cytosol)
   Genes: WP_090793212.1 or WP_090796403.1

7. Phosphoserine transaminase, EC 2.6.1.52
   3-Phosphohydroxypyruvate + L-Glutamate => 2-Oxoglutarate + O-Phospho-L-serine  (cytosol)
   Genes: WP_090792087.1 or WP_090796312.1

8. Phosphoserine phosphatase (L-serine), EC 3.1.3.3
   H2O + O-Phospho-L-serine => Phosphate + L-Serine  (cytosol)
   Genes: WP_090794942.1 or WP_090795317.1

9. L-serine deaminase, EC 4.3.1.19
   L-Serine => Ammonium + Pyruvate  (cytosol)
   Genes: WP_090792892.1 and WP_090792895.1

Genes: WP_090796312.1, WP_090793220.1, WP_090791700.1, WP_090795899.1, WP_090793722.1, WP_090793212.1, WP_090796403.1, WP_090792087.1, WP_090794942.1, WP_090795317.1, WP_090792892.1, WP_090792895.1